Solute transport > porins > outer membrane porin (OEP40)
Zoysia japonica ssp. nagirizaki, MapMan bin assignment (PLAZA 5.0)

Identifier: 24.4.6
Parent bin: Solute transport > porins

Genes assigned to this bin (2):
- Zjn_sc00015.1.g05520.1.am.mk
- Zjn_sc00008.1.g09320.1.am.mk
